Organism: Lotus japonicus
Source: MapMan bin assignment (PLAZA 5.0)

Genes assigned to this bin (2):
- Lj2g0010828
- Lj5g0002897

MapMan bin: Amino acid metabolism > biosynthesis > glutamate family > histidine > imidazoleglycerol-phosphate dehydratase
Identifier: 4.1.1.2.6
Parent bin: Amino acid metabolism > biosynthesis > glutamate family > histidine
